# RNA biosynthesis > RNA polymerase II-dependent transcription > RNA polymerase-II phosphorylation/dephosphorylation > group-I phosphatase

Organism: Digitaria exilis
Source: MapMan bin assignment (PLAZA 5.0)

Genes assigned to this bin (7):
Dexi1A01G0021540, Dexi1A01G0021550, Dexi1B01G0020080, Dexi5A01G0033020, Dexi5B01G0033170, Dexi7A01G0013410, Dexi7B01G0014200

Identifier: 15.3.2.2
Parent bin: RNA biosynthesis > RNA polymerase II-dependent transcription > RNA polymerase-II phosphorylation/dephosphorylation
